One subsystem of EMBL GEMs Nocardiopsis trehalosi NBRC 14201, a genome-scale metabolic model of Nocardiopsis trehalosi NBRC 14201: 61 reactions and 19 genes.
The model file names no subsystems; reactions are grouped by the subsystem or pathway that their identifiers have in BiGG, VMH, KEGG or MetaCyc, so a group may be only a fragment of its pathway.

- Dodecanoyl-ACP (n-C12:0ACP) + H+ + Phosphate => Acyl carrier protein + Dodecanoly-phosphate (n-C12:0) in the cytosol. Acyl-(acyl carrier protein):phosphate acyltransferase (C12:0), encoded by WP_067966616.1.
- Dodecanoly-phosphate (n-C12:0) + H2O => Dodecanoate (n-C12:0) + 2 H+ + Phosphate in the cytosol. Acylphosphatase (C12:0), encoded by WP_067967012.1.
- 2-Acyl-sn-glycero-3-phosphoethanolamine (n-C12:0) + ATP + Dodecanoate (n-C12:0) => AMP + Phosphatidylethanolamine (didodecanoyl, n-C12:0) + Diphosphate in the cytosol. 2-acyl-glycerophospho-ethanolamine acyltransferase (n-C12:0), encoded by WP_067973221.1 or WP_067975415.1.
- 2-Acyl-sn-glycero-3-phosphoglycerol (n-C12:0) + ATP + Dodecanoate (n-C12:0) => AMP + Phosphatidylglycerol (didodecanoyl, n-C12:0) + Diphosphate in the cytosol. 2-acyl-glycerophospho-glycerol acyltransferase (n-C12:0), encoded by WP_067973221.1 or WP_067975415.1.
- H+ + Myristoyl-ACP (n-C14:0ACP) + Phosphate => Acyl carrier protein + Tetradecanoyl-phosphate (n-C14:0) in the cytosol. Acyl-(acyl carrier protein):phosphate acyltransferase (C14:0), encoded by WP_067966616.1.
- H2O + Tetradecanoyl-phosphate (n-C14:0) => 2 H+ + Phosphate + Tetradecanoate (n-C14:0) in the cytosol. Acylphosphatase (C14:0), encoded by WP_067967012.1.
- 2-Acyl-sn-glycero-3-phosphoethanolamine (n-C14:0) + ATP + Tetradecanoate (n-C14:0) => AMP + Phosphatidylethanolamine (ditetradecanoyl, n-C14:0) + Diphosphate in the cytosol. 2-acyl-glycerophospho-ethanolamine acyltransferase (n-C14:0), encoded by WP_067973221.1 or WP_067975415.1.
- 2-Acyl-sn-glycero-3-phosphoglycerol (n-C14:0) + ATP + Tetradecanoate (n-C14:0) => AMP + Phosphatidylglycerol (ditetradecanoyl, n-C14:0) + Diphosphate in the cytosol. 2-acyl-glycerophospho-glycerol acyltransferase (n-C14:0), encoded by WP_067973221.1 or WP_067975415.1.
- H+ + Phosphate + Cis-tetradec-7-enoyl-[acyl-carrier protein] (n-C14:1) => Acyl carrier protein + Tetradecanoyl-phosphate (n-C14:1) in the cytosol. Acyl-(acyl carrier protein):phosphate acyltransferase (C14:1), encoded by WP_067966616.1.
- H2O + Tetradecanoyl-phosphate (n-C14:1) => 2 H+ + Phosphate + Tetradecenoate (n-C14:1) in the cytosol. Acylphosphatase (C14:1), encoded by WP_067967012.1.
- 2-Acyl-sn-glycero-3-phosphoethanolamine (n-C14:1) + ATP + Tetradecenoate (n-C14:1) => AMP + Phosphatidylethanolamine (ditetradec-7-enoyl, n-C14:1) + Diphosphate in the cytosol. 2-acyl-glycerophospho-ethanolamine acyltransferase (n-C14:1), encoded by WP_067973221.1 or WP_067975415.1.
- 2-Acyl-sn-glycero-3-phosphoglycerol (n-C14:1) + ATP + Tetradecenoate (n-C14:1) => AMP + Phosphatidylglycerol (ditetradec-7-enoyl, n-C14:1) + Diphosphate in the cytosol. 2-acyl-glycerophospho-glycerol acyltransferase (n-C14:1), encoded by WP_067973221.1 or WP_067975415.1.
- H+ + Palmitoyl-ACP (n-C16:0ACP) + Phosphate => Acyl carrier protein + Hexadecanoyl-phosphate (n-C16:0) in the cytosol. Acyl-(acyl carrier protein):phosphate acyltransferase (C16:0), encoded by WP_067966616.1.
- Glycerol 3-phosphate + Hexadecanoyl-phosphate (n-C16:0) => 1-hexadecanoyl-sn-glycerol 3-phosphate + H+ + Phosphate in the cytosol. Acyl-phosphate:glycerol-3-phosphate acyltransferase (C16:0), no gene assigned.
- 1-hexadecanoyl-sn-glycerol 3-phosphate + Palmitoyl-ACP (n-C16:0ACP) => Acyl carrier protein + 1,2-dihexadecanoyl-sn-glycerol 3-phosphate in the cytosol. 1-hexadecanoyl-sn-glycerol 3-phosphate O-acyltransferase (n-C16:0) (EC 2.3.1.51), encoded by WP_067975827.1.
- CTP + H+ + 1,2-dihexadecanoyl-sn-glycerol 3-phosphate => CDP-1,2-dihexadecanoylglycerol + Diphosphate in the cytosol. CDP-diacylglycerol synthetase (n-C16:0) (EC 2.7.7.41), encoded by WP_067964993.1.
- CDP-1,2-dihexadecanoylglycerol + Glycerol 3-phosphate => CMP + H+ + Phosphatidylglycerophosphate (dihexadecanoyl, n-C16:0) in the cytosol. Phosphatidylglycerol synthase (n-C16:0) (EC 2.7.8.5), encoded by WP_067973748.1 or WP_084468772.1.
- CDP-1,2-dihexadecanoylglycerol + L-Serine => CMP + H+ + Phosphatidylserine (dihexadecanoyl, n-C16:0) in the cytosol. Phosphatidylserine syntase (n-C16:0) (EC 2.7.8.8), no gene assigned.
- H+ + Phosphatidylserine (dihexadecanoyl, n-C16:0) => CO2 + Phosphatidylethanolamine (dihexadecanoyl, n-C16:0) in the cytosol. Phosphatidylserine decarboxylase (n-C16:0) (EC 4.1.1.65), no gene assigned.
- H2O + Hexadecanoyl-phosphate (n-C16:0) => 2 H+ + Hexadecanoate (n-C16:0) + Phosphate in the cytosol. Acylphosphatase (C16:0), encoded by WP_067967012.1.
- 2-Acyl-sn-glycero-3-phosphoethanolamine (n-C16:0) + ATP + Hexadecanoate (n-C16:0) => AMP + Phosphatidylethanolamine (dihexadecanoyl, n-C16:0) + Diphosphate in the cytosol. 2-acyl-glycerophospho-ethanolamine acyltransferase (n-C16:0) (EC 2.3.1.40), encoded by WP_067973221.1 or WP_067975415.1.
- 2-Acyl-sn-glycero-3-phosphoglycerol (n-C16:0) + ATP + Hexadecanoate (n-C16:0) => AMP + Phosphatidylglycerol (dihexadecanoyl, n-C16:0) + Diphosphate in the cytosol. 2-acyl-glycerophospho-glycerol acyltransferase (n-C16:0), encoded by WP_067973221.1 or WP_067975415.1.
- H+ + Cis-hexadec-9-enoyl-[acyl-carrier protein] (n-C16:1) + Phosphate => Acyl carrier protein + Hexadecanoyl-phosphate (n-C16:1) in the cytosol. Acyl-(acyl carrier protein):phosphate acyltransferase (C16:1), encoded by WP_067966616.1.
- H2O + Hexadecanoyl-phosphate (n-C16:1) => 2 H+ + Hexadecenoate (n-C16:1) + Phosphate in the cytosol. Acylphosphatase (C16:1), encoded by WP_067967012.1.
- 2-Acyl-sn-glycero-3-phosphoethanolamine (n-C16:1) + ATP + Hexadecenoate (n-C16:1) => AMP + Phosphatidylethanolamine (dihexadec-9enoyl, n-C16:1) + Diphosphate in the cytosol. 2-acyl-glycerophospho-ethanolamine acyltransferase (n-C16:1), encoded by WP_067973221.1 or WP_067975415.1.
- 2-Acyl-sn-glycero-3-phosphoglycerol (n-C16:1) + ATP + Hexadecenoate (n-C16:1) => AMP + Phosphatidylglycerol (dihexadec-9-enoyl, n-C16:1) + Diphosphate in the cytosol. 2-acyl-glycerophospho-glycerol acyltransferase (n-C16:1), encoded by WP_067973221.1 or WP_067975415.1.
- H+ + Octadecanoyl-ACP (n-C18:0ACP) + Phosphate => Acyl carrier protein + Octadecanoyl-phosphate (n-C18:0) in the cytosol. Acyl-(acyl carrier protein):phosphate acyltransferase (C18:0), encoded by WP_067966616.1.
- H2O + Octadecanoyl-phosphate (n-C18:0) => 2 H+ + Octadecanoate (n-C18:0) + Phosphate in the cytosol. Acylphosphatase (C18:0), encoded by WP_067967012.1.
- 2-Acyl-sn-glycero-3-phosphoethanolamine (n-C18:0) + ATP + Octadecanoate (n-C18:0) => AMP + Phosphatidylethanolamine (dioctadecanoyl, n-C18:0) + Diphosphate in the cytosol. 2-acyl-glycerophospho-ethanolamine acyltransferase (n-C18:0) (EC 2.3.1.40), encoded by WP_067973221.1 or WP_067975415.1.
- 2-Acyl-sn-glycero-3-phosphoglycerol (n-C18:0) + ATP + Octadecanoate (n-C18:0) => AMP + Phosphatidylglycerol (dioctadecanoyl, n-C18:0) + Diphosphate in the cytosol. 2-acyl-glycerophospho-glycerol acyltransferase (n-C18:0), encoded by WP_067973221.1 or WP_067975415.1.
- H+ + Cis-octadec-11-enoyl-[acyl-carrier protein] (n-C18:1) + Phosphate => Acyl carrier protein + Octadecanoyl-phosphate (n-C18:1) in the cytosol. Acyl-(acyl carrier protein):phosphate acyltransferase (C18:1), encoded by WP_067966616.1.
- H2O + Octadecanoyl-phosphate (n-C18:1) => 2 H+ + Octadecenoate (n-C18:1) + Phosphate in the cytosol. Acylphosphatase (C18:1), encoded by WP_067967012.1.
- 2-Acyl-sn-glycero-3-phosphoethanolamine (n-C18:1) + ATP + Octadecenoate (n-C18:1) => AMP + Phosphatidylethanolamine (dioctadec-11-enoyl, n-C18:1) + Diphosphate in the cytosol. 2-acyl-glycerophospho-ethanolamine acyltransferase (n-C18:1), encoded by WP_067973221.1 or WP_067975415.1.
- Acetol + H+ + NADH => (R)-Propane-1,2-diol + NAD+ in the cytosol. Aldose reductase (acetol), no gene assigned.
- 1,2-Diacyl-sn-glycerol (didodecanoyl, n-C12:0) + ATP => ADP + H+ + 1,2-didodecanoyl-sn-glycerol 3-phosphate in the cytosol. Diacylglycerol kinase (n-C12:0), encoded by WP_067963573.1.
- 1,2-Diacyl-sn-glycerol (ditetradecanoyl, n-C14:0) + ATP => ADP + H+ + 1,2-ditetradecanoyl-sn-glycerol 3-phosphate in the cytosol. Diacylglycerol kinase (n-C14:0), encoded by WP_067963573.1.
- 1,2-Diacyl-sn-glycerol (ditetradec-7-enoyl, n-C14:1) + ATP => ADP + H+ + 1,2-ditetradec-7-enoyl-sn-glycerol 3-phosphate in the cytosol. Diacylglycerol kinase (n-C14:1), encoded by WP_067963573.1.
- 1,2-Diacyl-sn-glycerol (dioctadecanoyl, n-C18:0) + ATP => ADP + H+ + 1,2-dioctadecanoyl-sn-glycerol 3-phosphate in the cytosol. Diacylglycerol kinase (n-C18:0), encoded by WP_067963573.1.
- 2-Acyl-sn-glycero-3-phosphoethanolamine (n-C16:0) + H2O => Sn-Glycero-3-phosphoethanolamine + H+ + Hexadecanoate (n-C16:0) in the cytosol. Lysophospholipase L2 (2-acylglycerophosphoethanolamine, n-C16:0) (EC 3.1.1.5), encoded by WP_067973673.1.
- Sn-Glycero-3-phosphoethanolamine + H2O => Ethanolamine + Glycerol 3-phosphate + H+ in the cytosol. Glycerophosphodiester phosphodiesterase (Glycerophosphoethanolamine) (EC 3.1.4.46), encoded by WP_067969264.1 or WP_067969478.1 or WP_067970428.1 or WP_084468736.1 or WP_084468870.1.
- Glycerol 3-phosphate + NAD+ <=> Dihydroxyacetone phosphate + H+ + NADH in the cytosol. Glycerol-3-phosphate dehydrogenase (NAD) (EC 1.1.1.94), encoded by WP_067966109.1 or WP_067966881.1 or WP_067970080.1 or WP_067971536.1.
- 2-Acyl-sn-glycero-3-phosphoglycerol (n-C16:0) + H2O => Glycerophosphoglycerol + H+ + Hexadecanoate (n-C16:0) in the cytosol. Lysophospholipase L2 (2-acylglycerophosphoglycerol, n-C16:0), no gene assigned.
- Glycerophosphoglycerol + H2O => Glycerol + Glycerol 3-phosphate + H+ in the cytosol. Glycerophosphodiester phosphodiesterase (Glycerophosphoglycerol) (EC 3.1.4.46), encoded by WP_067969478.1 or WP_084468870.1.
- H2O + 1,2-didodecanoyl-sn-glycerol 3-phosphate => 1,2-Diacyl-sn-glycerol (didodecanoyl, n-C12:0) + Phosphate in the periplasm. Phosphatidate phosphatase (periplasmic, n-C12:0), no gene assigned.
- H2O + 1,2-ditetradecanoyl-sn-glycerol 3-phosphate => 1,2-Diacyl-sn-glycerol (ditetradecanoyl, n-C14:0) + Phosphate in the periplasm. Phosphatidate phosphatase (periplasmic, n-C14:0), no gene assigned.
- H2O + 1,2-ditetradec-7-enoyl-sn-glycerol 3-phosphate => 1,2-Diacyl-sn-glycerol (ditetradec-7-enoyl, n-C14:1) + Phosphate in the periplasm. Phosphatidate phosphatase (periplasmic, n-C14:1), no gene assigned.
- H2O + 1,2-dioctadecanoyl-sn-glycerol 3-phosphate => 1,2-Diacyl-sn-glycerol (dioctadecanoyl, n-C18:0) + Phosphate in the periplasm. Phosphatidate phosphatase (periplasmic, n-C18:0), no gene assigned.
- H2O + Phosphatidylglycerophosphate (dihexadecanoyl, n-C16:0) => Phosphatidylglycerol (dihexadecanoyl, n-C16:0) + Phosphate in the periplasm. Phosphatidylglycerol phosphate phosphatase (periplasm, n-C16:0) (EC 3.1.3.27), no gene assigned.
- H2O + Phosphatidylglycerol (dihexadecanoyl, n-C16:0) => 2-Acyl-sn-glycero-3-phosphoglycerol (n-C16:0) + H+ + Hexadecanoate (n-C16:0) in the periplasm. Phospholipase A1 (phosphatidylglycerol, n-C16:0) (periplasm), no gene assigned.
- H2O + Phosphatidylethanolamine (didodecanoyl, n-C12:0) => 2-Acyl-sn-glycero-3-phosphoethanolamine (n-C12:0) + Dodecanoate (n-C12:0) + H+ in the periplasm. Phospholipase A1 (phosphatidylethanolamine, n-C12:0) (periplasm), no gene assigned.
- H2O + Phosphatidylethanolamine (ditetradecanoyl, n-C14:0) => 2-Acyl-sn-glycero-3-phosphoethanolamine (n-C14:0) + H+ + Tetradecanoate (n-C14:0) in the periplasm. Phospholipase A1 (phosphatidylethanolamine, n-C14:0) (periplasm), no gene assigned.
- H2O + Phosphatidylethanolamine (ditetradec-7-enoyl, n-C14:1) => 2-Acyl-sn-glycero-3-phosphoethanolamine (n-C14:1) + H+ + Tetradecenoate (n-C14:1) in the periplasm. Phospholipase A1 (phosphatidylethanolamine, n-C14:1) (periplasm), no gene assigned.
- H2O + Phosphatidylethanolamine (dihexadecanoyl, n-C16:0) => 2-Acyl-sn-glycero-3-phosphoethanolamine (n-C16:0) + H+ + Hexadecanoate (n-C16:0) in the periplasm. Phospholipase A1 (phosphatidylethanolamine, n-C16:0) (periplasm) (EC 3.1.1.32), no gene assigned.
- H2O + Phosphatidylethanolamine (dihexadec-9enoyl, n-C16:1) => 2-Acyl-sn-glycero-3-phosphoethanolamine (n-C16:1) + H+ + Hexadecenoate (n-C16:1) in the periplasm. Phospholipase A1 (phosphatidylethanolamine, n-C16:1) (periplasm), no gene assigned.
- H2O + Phosphatidylethanolamine (dioctadecanoyl, n-C18:0) => 2-Acyl-sn-glycero-3-phosphoethanolamine (n-C18:0) + H+ + Octadecanoate (n-C18:0) in the periplasm. Phospholipase A1 (phosphatidylethanolamine, n-C18:0) (periplasm) (EC 3.1.1.32), no gene assigned.
- H2O + Phosphatidylethanolamine (dioctadec-11-enoyl, n-C18:1) => 2-Acyl-sn-glycero-3-phosphoethanolamine (n-C18:1) + H+ + Octadecenoate (n-C18:1) in the periplasm. Phospholipase A1 (phosphatidylethanolamine, n-C18:1) (periplasm), no gene assigned.
- H2O + Phosphatidylglycerol (didodecanoyl, n-C12:0) => 2-Acyl-sn-glycero-3-phosphoglycerol (n-C12:0) + Dodecanoate (n-C12:0) + H+ in the periplasm. Phospholipase A1 (phosphatidylglycerol, n-C12:0) (periplasm), no gene assigned.
- H2O + Phosphatidylglycerol (ditetradecanoyl, n-C14:0) => 2-Acyl-sn-glycero-3-phosphoglycerol (n-C14:0) + H+ + Tetradecanoate (n-C14:0) in the periplasm. Phospholipase A1 (phosphatidylglycerol, n-C14:0) (periplasm), no gene assigned.
- H2O + Phosphatidylglycerol (ditetradec-7-enoyl, n-C14:1) => 2-Acyl-sn-glycero-3-phosphoglycerol (n-C14:1) + H+ + Tetradecenoate (n-C14:1) in the periplasm. Phospholipase A1 (phosphatidylglycerol, n-C14:1) (periplasm), no gene assigned.
- H2O + Phosphatidylglycerol (dihexadec-9-enoyl, n-C16:1) => 2-Acyl-sn-glycero-3-phosphoglycerol (n-C16:1) + H+ + Hexadecenoate (n-C16:1) in the periplasm. Phospholipase A1 (phosphatidylglycerol, n-C16:1) (periplasm), no gene assigned.
- H2O + Phosphatidylglycerol (dioctadecanoyl, n-C18:0) => 2-Acyl-sn-glycero-3-phosphoglycerol (n-C18:0) + H+ + Octadecanoate (n-C18:0) in the periplasm. Phospholipase A1 (phosphatidylglycerol, n-C18:0) (periplasm), no gene assigned.

Subsystem: Glycerophospholipid metabolism